One subsystem of Pvulpinum (Penicillium-GEMs), a genome-scale metabolic model of Penicillium vulpinum: 3 reactions and 3 genes.
The model file names no subsystems; reactions are grouped by the subsystem or pathway that their identifiers have in BiGG, VMH, KEGG or MetaCyc, so a group may be only a fragment of its pathway.

- NADH + H+ + pyruvate => (R)-lactate + NAD+ in the CCO-CYTOSOL. no name ENZRXN-261, encoded by PENSP8T00000010101.
- 2-oxoglutarate + L-alanine <=> pyruvate + L-glutamate in the CCO-CYTOSOL. no name ENZRXN-13592, encoded by PENSP8T00000008188.
- H2O + NAD+ + L-glutamate <=> ammonium + NADH + 2-oxoglutarate + H+ in the CCO-CYTOSOL. no name ENZRXN-13519, encoded by PENSP8T00000002498.

Subsystem: L-alanine degradation II (to D-lactate)